Gut microbiome atlas model msp_1982: Reactions with no subsystem (part 2 of 2)
Organism: unclassified Bacteroides (metagenomic species pangenome msp_1982)
411 reactions.

198. L-serine:NADP+ 3-oxidoreductase (rxn04137), EC 1.1.1.276
   NADPH + H+ + 2-Aminomalonate semialdehyde => NADP + L-Serine  (cytosol)

199. 2,3-Dihydroxybenzoate:L-serine ligase (rxn01097), EC 6.3.2.14
   ATP + L-Serine + 2,3-Dihydroxybenzoate => ADP + Phosphate + H+ + 2,3-Dihydroxy-N-benzoyl-L-serine  (cytosol)

200. 2,3-Dihydroxybenzoate:L-serine ligase (rxn01098), EC 6.3.2.14
   ATP + L-Serine + 2,3-Dihydroxybenzoate => PPi + AMP + 2,3-Dihydroxy-N-benzoyl-L-serine  (cytosol)

201. Phosphatidylserine syntase (Ecoli) (rxn10111), EC 2.7.8.8
   L-Serine + CDP-diacylglycerol => CMP + phosphatidylserine (Ecoli)  (cytosol)

202. Phosphatidylserine decarboxylase (Ecoli) (rxn10110), EC 4.1.1.65
   H+ + phosphatidylserine (Ecoli) => CO2 + Phosphatidylethanolamine (Ecoli)  (cytosol)

203. CoA:NADP+ oxidoreductase (rxn04960), EC 1.8.1.14
   NADPH + H+ + CoA-disulfide => NADP + 2 CoA  (cytosol)

204. 5'-ribonucleotide phosphohydrolase (rxn05050), EC 3.1.3.5
   H2O + 5'-Ribonucleotide => Phosphate + H+ + Ribonucleoside  (cytosol)

205. S-prenyl-L-cysteine:oxygen oxidoreductase (rxn05089), EC 1.8.3.5
   H2O + O2 + Prenyl-L-cysteine => H2O2 + L-Cysteine + Prenal  (cytosol)

206. FACOAL140(ISO) (rxn05247), EC 6.2.1.3
   ATP + CoA + H+ + fa1 => PPi + AMP + fa1coa  (cytosol)

207. G3POA_BS (rxn05269), EC 2.3.1.15
   Glycerol-3-phosphate + 0.1 Palmitoyl-CoA + 0.03 strcoa + 0.03 Myristoyl-CoA + 0.07 fa11coa + 0.17 fa12coa + 0.01 fa1coa + 0.2 fa3coa + 0.34 fa4coa + 0.05 fa6coa <=> CoA + 0.01 1ag3p_BS  (cytosol)

208. glycerol-3-phosphate O-acyltransferase (rxn10410), EC 2.3.1.15
   Glycerol-3-phosphate + 0.1 Palmitoyl-CoA + 0.03 strcoa + 0.03 Myristoyl-CoA + 0.07 Iso-C17:0 CoA + 0.17 Anteiso-C17:0 CoA + 0.01 Iso-C14:0 CoA + 0.2 Iso-C15:0 CoA + 0.34 Anteiso-C15:0 CoA + 0.05 Iso-C16:0 CoA <=> CoA + 0.01 1ag3p_BS  (cytosol)

209. isotetradecanoyl-glycerol-3-phosphate O-acyltransferase (rxn10207), EC 2.3.1.15
   Glycerol-3-phosphate + fa1coa => CoA + 1-isotetradecanoyl-sn-glycerol 3-phosphate  (cytosol)

210. isotetradecanoyl-1-acylglycerol-3-phosphate O-acyltransferase (rxn10216), EC 2.3.1.51
   fa1coa + 1-isotetradecanoyl-sn-glycerol 3-phosphate => CoA + 1,2-diisotetradecanoyl-sn-glycerol 3-phosphate  (cytosol)

211. FACOAL150(anteiso) (rxn05248), EC 6.2.1.3
   ATP + CoA + H+ + fa4 => PPi + AMP + fa4coa  (cytosol)

212. anteisopentadecanoyl-glycerol-3-phosphate O-acyltransferase (rxn10209), EC 2.3.1.15
   Glycerol-3-phosphate + fa4coa => CoA + 1-anteisopentadecanoyl-sn-glycerol 3-phosphate  (cytosol)

213. anteisopentadecanoyl-1-acylglycerol-3-phosphate O-acyltransferase (rxn10218), EC 2.3.1.51
   fa4coa + 1-anteisopentadecanoyl-sn-glycerol 3-phosphate => CoA + 1,2-dianteisopentadecanoyl-sn-glycerol 3-phosphate  (cytosol)

214. FACOAL150(ISO) (rxn05249), EC 6.2.1.3
   ATP + CoA + H+ + fa3 => PPi + AMP + fa3coa  (cytosol)

215. isopentadecanoyl-glycerol-3-phosphate O-acyltransferase (rxn10208), EC 2.3.1.15
   Glycerol-3-phosphate + fa3coa => CoA + 1-isopentadecanoyl-sn-glycerol 3-phosphate  (cytosol)

216. isopentadecanoyl-1-acylglycerol-3-phosphate O-acyltransferase (rxn10217), EC 2.3.1.51
   fa3coa + 1-isopentadecanoyl-sn-glycerol 3-phosphate => CoA + 1,2-diisopentadecanoyl-sn-glycerol 3-phosphate  (cytosol)

217. FACOAL160(ISO) (rxn05250), EC 6.2.1.3
   ATP + CoA + H+ + fa6 => PPi + AMP + fa6coa  (cytosol)

218. isohexadecanoyl-glycerol-3-phosphate O-acyltransferase (rxn10210), EC 2.3.1.15
   Glycerol-3-phosphate + fa6coa => CoA + 1-isohexadecanoyl-sn-glycerol 3-phosphate  (cytosol)

219. isohexadecanoyl-1-acylglycerol-3-phosphate O-acyltransferase (rxn10219), EC 2.3.1.51
   fa6coa + 1-isohexadecanoyl-sn-glycerol 3-phosphate => CoA + 1,2-diisohexadecanoyl-sn-glycerol 3-phosphate  (cytosol)

220. FACOAL170(anteiso) (rxn05251), EC 6.2.1.3
   ATP + CoA + H+ + fa12 => PPi + AMP + fa12coa  (cytosol)

221. anteisoheptadecanoyl-glycerol-3-phosphate O-acyltransferase (rxn10206), EC 2.3.1.15
   Glycerol-3-phosphate + fa12coa => CoA + 1-anteisoheptadecanoyl-sn-glycerol 3-phosphate  (cytosol)

222. anteisoheptadecanoyl-1-acylglycerol-3-phosphate O-acyltransferase (rxn10215), EC 2.3.1.51
   fa12coa + 1-anteisoheptadecanoyl-sn-glycerol 3-phosphate => CoA + 1,2-dianteisoheptadecanoyl-sn-glycerol 3-phosphate  (cytosol)

223. FACOAL170(ISO) (rxn05252), EC 6.2.1.3
   ATP + CoA + H+ + fa11 => PPi + AMP + fa11coa  (cytosol)

224. isoheptadecanoyl-glycerol-3-phosphate O-acyltransferase (rxn10205), EC 2.3.1.15
   Glycerol-3-phosphate + fa11coa => CoA + 1-isoheptadecanoyl-sn-glycerol 3-phosphate  (cytosol)

225. isoheptadecanoyl-1-acylglycerol-3-phosphate O-acyltransferase (rxn10214), EC 2.3.1.51
   fa11coa + 1-isoheptadecanoyl-sn-glycerol 3-phosphate => CoA + 1,2-diisoheptadecanoyl-sn-glycerol 3-phosphate  (cytosol)

226. Chloride:hydrogen-peroxide oxidoreductase (rxn05762), EC 1.11.1.10
   H2O2 + 2 Cl- + 2 RH <=> 2 H2O + 2 RCl  (cytosol)

227. rxn05778, EC 1.4.1.1, 1.4.1.2, 1.4.1.3, 1.4.1.4, 1.4.1.5, 1.4.1.7, 1.4.1.8, 1.4.1.9, 1.4.1.10, 1.4.1.12, 1.4.1.15, 1.4.1.19, 1.4.1.20
   NADH + NH3 + 2-Oxo acid => H2O + NAD + alpha-Amino acid  (cytosol)

228. rxn05779, EC 1.4.1.1, 1.4.1.2, 1.4.1.3, 1.4.1.4, 1.4.1.5, 1.4.1.7, 1.4.1.8, 1.4.1.9, 1.4.1.10, 1.4.1.12, 1.4.1.15, 1.4.1.19, 1.4.1.20
   NADPH + NH3 + 2-Oxo acid => H2O + NADP + alpha-Amino acid  (cytosol)

229. 3-Acylpyruvate acylhydrolase (rxn05856), EC 3.7.1.5
   H2O + 3-Acylpyruvate => Pyruvate + Carboxylic acid + H+  (cytosol)

230. Secondary_alcohol:NAD+ oxidoreductase (rxn05872), EC 1.1.1.1
   NADH + H+ + Ketone => NAD + Secondary alcohol  (cytosol)

231. Orthophosphoric-monoester phosphohydrolase (alkaline optimum) (rxn05874), EC 3.1.3.1, 3.1.3.2
   H2O + Phosphate monoester => Phosphate + Alcohol + H+  (cytosol)

232. thiol-containing-reductant:hydroperoxide oxidoreductase (rxn12013), EC 1.11.1.15
   H2O + Alcohol + R-S-S-R => 2 RSH + ROOH  (cytosol)

233. thiol-containing-reductant:hydroperoxide oxidoreductase (rxn07199), EC 1.11.1.15
   2 RSH + ROOH <=> H2O + ROH + R-S-S-R  (cytosol)

234. Dethiobiotin:sulfur sulfurtransferase (rxn05927), EC 2.8.1.6
   2 S-Adenosyl-L-methionine + S + Dethiobiotin => 2 L-Methionine + BIOT + 2 5'-Deoxyadenosine  (cytosol)

235. L-Histidinal:NAD+ oxidoreductase (rxn05934), EC 1.1.1.23
   2 NADH + H+ + L-Histidine => H2O + 2 NAD + L-Histidinal  (cytosol)

236. triacylglycerol acylhydrolase (rxn05990), EC 3.1.1.3, 3.1.1.34, 3.1.1.79
   H2O + Triglyceride => Carboxylic acid + H+ + 1,2-Diacyl-sn-glycerol  (cytosol)

237. 1,2-Diacyl-sn-glycerol acylhydrolase (rxn06218), EC 3.1.1.3
   H2O + 1,2-Diacyl-sn-glycerol => Carboxylic acid + H+ + 2-Glyceride  (cytosol)

238. Glycerol-ester acylhydrolase (rxn00984), EC 3.1.1.23
   H2O + 2-Glyceride => Carboxylic acid + H+ + Glycerol  (cytosol)

239. 1-Phosphatidyl-D-myo-inositol inositolphosphohydrolase (rxn06368), EC 4.6.1.13
   1-Phosphatidyl-myo-inositol <=> D-myo-Inositol 1,2-cyclic phosphate + 1,2-Diacyl-sn-glycerol  (cytosol)

240. acyl-[acyl-carrier-protein]:NAD+ oxidoreductase (rxn05994), EC 1.3.1.9
   NADH + H+ + trans-2,3-Dehydroacyl-[acyl-carrier protein] => NAD + Acyl-[acyl-carrier protein]  (cytosol)

241. Acyl-[acyl-carrier protein]:NADP+ oxidoreductase (A-specific) (rxn05995), EC 1.3.1.10, 1.3.1.39
   NADPH + H+ + trans-2,3-Dehydroacyl-[acyl-carrier protein] => NADP + Acyl-[acyl-carrier protein]  (cytosol)

242. NADH:ubiquinone oxidoreductase (rxn06108), EC 1.6.5.3
   NADH + H+ + Q => NAD + QH2  (cytosol)

243. rxn06285, EC 2.1.1.72
   S-Adenosyl-L-methionine + DNA adenine => S-Adenosyl-homocysteine + H+ + DNA 6-methylaminopurine  (cytosol)

244. tRNA-uridine uracilmutase (rxn06298), EC 5.4.99.12
   tRNA uridine => tRNA pseudouridine  (cytosol)

245. alpha-L-fucoside fucohydrolase (rxn06328), EC 3.2.1.51
   H2O + alpha-L-Fucoside => Alcohol + L-Fucose  (cytosol)

246. (3R)-3-Hydroxyacyl-CoA hydro-lyase (rxn06347), EC 4.2.1.17
   (R)-3-Hydroxyacyl-CoA <=> H2O + cis-2,3-Dehydroacyl-CoA  (cytosol)

247. S-Adenosyl-L-methionine:unsaturated-phospholipid methyltransferase (rxn06373), EC 2.1.1.79
   S-Adenosyl-L-methionine + Phospholipid olefinic fatty acid => S-Adenosyl-homocysteine + H+ + Phospholipid cyclopropane fatty acid  (cytosol)

248. rxn06394, EC 3.2.1.18
   H2O + GM3 => Neu5Ac + LacCer  (cytosol)

249. Hydrogen selenide:NADP+ oxidoreductase (rxn06418), EC 1.8.1.2
   3 NADP + 9 H+ + Selenite => 3 H2O + 3 NADPH + Selenide  (cytosol)

250. tRNA-guanine:queuine tRNA-ribosyltransferase (rxn06485), EC 2.4.2.29
   Base Q + tRNA guanine => H+ + Guanine + tRNA queuine  (cytosol)

251. NADH:protein-disulfide oxidoreductase (rxn06525), EC 1.8.1.8
   NAD + Protein dithiol => NADH + H+ + Protein disulfide  (cytosol)

252. NADPH:protein-disulfide oxidoreductase (rxn06526), EC 1.8.1.8
   NADP + Protein dithiol <=> NADPH + H+ + Protein disulfide  (cytosol)

253. S-(2-Hydroxyacyl)glutathione hydrolase (rxn06584), EC 3.1.2.6
   H2O + S-(2-Hydroxyacyl)glutathione => GSH + 2-Hydroxy carboxylate  (cytosol)

254. arsenate reductase (rxn08171), EC 1.20.4.1
   2 GSH + 2 H+ + Arsenate <=> H2O + Oxidized glutathione + Arsenite  (cytosol)

255. glutathione:NAD+ oxidoreductase (rxn00070), EC 1.8.1.7
   NADH + H+ + Oxidized glutathione => NAD + 2 GSH  (cytosol)

256. Aminoacyl-tRNA aminoacylhydrolase (rxn06624), EC 3.1.1.29
   H2O + N-Substituted aminoacyl-tRNA => H+ + tRNA + N-Substituted amino acid  (cytosol)

257. Digalactosyl-diacylglycerol galactohydrolase (rxn06701), EC 3.2.1.22
   H2O + DGDG => Galactose + MGDG  (cytosol)

258. rxn06760, EC 3.2.1.18
   H2O + GD1a => Neu5Ac + GM1  (cytosol)

259. D-Galactosyl-N-acetyl-D-galactosaminyl-(N-acetylneuraminyl)-D- (rxn06751), EC 3.2.1.23
   H2O + GM1 => Galactose + GM2  (cytosol)

260. rxn06752, EC 3.2.1.18
   H2O + GM2 => Neu5Ac + GA2  (cytosol)

261. Cyanoglycoside glucohydrolase (rxn06823), EC 3.2.1.21
   H2O + Cyanoglycoside => D-Glucose + Cyanohydrin  (cytosol)

262. rxn06889, EC 1.1.1.1
   cis-3-Chloro-2-propene-1-ol => 2 H+ + cis-3-Chloroallyl aldehyde  (cytosol)

263. rubredoxin:superoxide oxidoreductase (rxn06958), EC 1.15.1.2
   2 H+ + O2- + Reduced rubredoxin <=> H2O2 + Oxidized rubredoxin  (cytosol)

264. rxn07056, EC 3.5.1.1, 3.5.1.2, 3.5.1.3, 3.5.1.4, 3.5.1.5, 3.5.1.6, 3.5.1.12, 3.5.1.19, 3.5.1.20, 3.5.1.29, 3.5.1.30, 3.5.1.35, 3.5.1.38, 3.5.1.42, 3.5.1.43, 3.5.1.44
   H2O + Amide => NH3 + Carboxylic acid  (cytosol)

265. rxn07059, EC 3.5.3.5, 3.5.3.6, 3.5.3.9, 3.5.3.12, 3.5.3.13
   NH3 + Amide => H2O + H+ + Amidines  (cytosol)

266. myo-inositol-hexakisphosphate 5-phosphohydrolase (rxn07414), EC 3.1.3.62, 3.1.3.72
   H2O + Phytate => Phosphate + H+ + myo-Inositol 1,2,3,4,6-pentakisphosphate  (cytosol)

267. myo-inositol-hexakisphosphate 5-phosphohydrolase (rxn07415), EC 3.1.3.62
   H2O + Phytate => Phosphate + H+ + myo-Inositol pentakisphosphate  (cytosol)

268. FAD AMP-lyase (cyclic-FMN-forming) (rxn07452), EC 4.6.1.15
   AMP + Riboflavin cyclic-4',5'-phosphate => FAD  (cytosol)

269. 3-oxoacyl-[acyl-carrier-protein] reductase (n-C12:1) (rxn07987), EC 1.1.1.100
   NADPH + H+ + 3-oxo-cis-dodec-5-enoyl-[acyl-carrier protein] => NADP + (R)-3-hydroxy-cis-dodec-5-enoyl-[acyl-carrier protein]  (cytosol)

270. 3-oxoacyl-[acyl-carrier-protein] reductase (n-C14:1) (rxn07989), EC 1.1.1.100
   NADPH + H+ + 3-oxo-cis-myristol-7-eoyl-[acyl-carrier protein] => NADP + (R)-3-hydroxy-cis-myristol-7-eoyl-[acyl-carrier protein]  (cytosol)

271. 3-oxoacyl-[acyl-carrier-protein] reductase (n-C16:1) (rxn07991), EC 1.1.1.100
   NADPH + H+ + 3-oxo-cis-palm-9-eoyl-[acyl-carrier protein] => NADP + (R)-3-hydroxy-cis-palm-9-eoyl-[acyl-carrier protein]  (cytosol)

272. 3-oxoacyl-[acyl-carrier-protein] reductase (n-C18:0) (rxn07992), EC 1.1.1.100
   NADPH + H+ + 3-Oxooctadecanoyl-[acyl-carrier protein] => NADP + R-3-Hydroxyoctadecanoyl-acyl-carrierprotein-  (cytosol)

273. 3-oxoacyl-[acyl-carrier-protein] reductase (n-C18:1) (rxn07993), EC 1.1.1.100
   NADPH + H+ + 3-oxo-cis-vacc-11-enoyl-[acyl-carrier protein] => NADP + (R)-3-hydroxy-cis-vacc-11-enoyl-[acyl-carrier protein]  (cytosol)

274. 3-oxoacyl-[acyl-carrier-protein] reductase (n-C4:0) (rxn07994), EC 1.1.1.100
   NADPH + H+ + Acetoacetyl-ACP => NADP + (R)-3-Hydroxyacyl-[acyl-carrier protein]  (cytosol)

275. Biotin synthase (rxn08180), EC 2.8.1.6
   S-Adenosyl-L-methionine + S + Dethiobiotin => L-Methionine + H+ + BIOT + 5'-Deoxyadenosine  (cytosol)

276. cyclopropane fatty acid synthase (Phosphatidylglycerol, n-C16:0) (rxn08207), EC 2.1.1.79
   2 S-Adenosyl-L-methionine + Phosphatidylglycerol dihexadec-9-enoyl => 2 S-Adenosyl-homocysteine + 2 H+ + cyclopropane phosphatidylglycerol dihexadec-9,10-cyclo-anoyl  (cytosol)

277. cyclopropane fatty acid synthase (Phosphatidylglycerol, n-C18:0) (rxn08209), EC 2.1.1.79
   2 S-Adenosyl-L-methionine + Phosphatidylglycerol dioctadec-11-enoyl => 2 S-Adenosyl-homocysteine + 2 H+ + cyclopropane phosphatidylglycerol dioctadec-11,12-cyclo-anoyl  (cytosol)

278. diacylglycerol kinase (n-C12:0) (rxn08294), EC 2.7.1.107
   ATP + 1,2-Diacyl-sn-glycerol didodecanoyl => ADP + 1,2-didodecanoyl-sn-glycerol 3-phosphate  (cytosol)

279. diacylglycerol kinase (n-C14:0) (rxn08295), EC 2.7.1.107
   ATP + 1,2-Diacyl-sn-glycerol ditetradecanoyl => ADP + 1,2-ditetradecanoyl-sn-glycerol 3-phosphate  (cytosol)

280. diacylglycerol kinase (n-C14:1) (rxn08296), EC 2.7.1.107
   ATP + 1,2-Diacyl-sn-glycerol ditetradec-7-enoyl => ADP + 1,2-ditetradec-7-enoyl-sn-glycerol 3-phosphate  (cytosol)

281. 1-tetradec-7-enoyl-sn-glycerol 3-phosphate O-acyltransferase (n-C14:1) (rxn08085), EC 2.3.1.51
   Tetradecenoyl-ACP + 1-tetradec-7-enoyl-sn-glycerol 3-phosphate <=> ACP + 1,2-ditetradec-7-enoyl-sn-glycerol 3-phosphate  (cytosol)

282. 1-octadec-7-enoyl-sn-glycerol 3-phosphate O-acyltransferase (n-C18:1) (rxn08089), EC 2.3.1.51
   Octadecenoyl-ACP + 1-octadec-11-enoyl-sn-glycerol 3-phosphate <=> ACP + 1,2-dioctadec-11-enoyl-sn-glycerol 3-phosphate  (cytosol)

283. glycerol-3-phosphate acyltransferase (C14:1) (rxn08548), EC 2.3.1.15
   Glycerol-3-phosphate + Tetradecenoyl-ACP <=> ACP + 1-tetradec-7-enoyl-sn-glycerol 3-phosphate  (cytosol)

284. glycerol-3-phosphate acyltransferase (C18:1) (rxn08552), EC 2.3.1.15
   Glycerol-3-phosphate + Octadecenoyl-ACP <=> ACP + 1-octadec-11-enoyl-sn-glycerol 3-phosphate  (cytosol)

285. diacylglycerol kinase (n-C16:0) (rxn08297), EC 2.7.1.107
   ATP + 1,2-Diacyl-sn-glycerol dihexadecanoyl => ADP + 1,2-dihexadecanoyl-sn-glycerol 3-phosphate  (cytosol)

286. diacylglycerol kinase (n-C16:1) (rxn08298), EC 2.7.1.107
   ATP + 1,2-Diacyl-sn-glycerol dihexadec-9-enoyl => ADP + 1,2-dihexadec-9-enoyl-sn-glycerol 3-phosphate  (cytosol)

287. diacylglycerol kinase (n-C18:0) (rxn08299), EC 2.7.1.107
   ATP + 1,2-Diacyl-sn-glycerol dioctadecanoyl => ADP + 1,2-dioctadecanoyl-sn-glycerol 3-phosphate  (cytosol)

288. diacylglycerol kinase (n-C18:1) (rxn08300), EC 2.7.1.107
   ATP + 1,2-Diacyl-sn-glycerol dioctadec-11-enoyl => ADP + 1,2-dioctadec-11-enoyl-sn-glycerol 3-phosphate  (cytosol)

289. enoyl-[acyl-carrier-protein] reductase (NADH) (n-C12:1) (rxn08386), EC 1.3.1.9
   NADH + H+ + trans-3-cis-5-dodecenoyl-[acyl-carrier protein] => NAD + cis-dodec-5-enoyl-[acyl-carrier protein]  (cytosol)

290. enoyl-[acyl-carrier-protein] reductase (NADPH) (n-C12:1) (rxn08387), EC 1.3.1.10
   NADPH + H+ + trans-3-cis-5-dodecenoyl-[acyl-carrier protein] => NADP + cis-dodec-5-enoyl-[acyl-carrier protein]  (cytosol)

291. enoyl-[acyl-carrier-protein] reductase (NADH) (n-C14:1) (rxn08390), EC 1.3.1.9
   NADH + H+ + trans-3-cis-7-myristoleoyl-[acyl-carrier protein] => NAD + Tetradecenoyl-ACP  (cytosol)

292. fatty-acyl-ACP hydrolase (rxn08435), EC 3.1.2.14
   H2O + Tetradecenoyl-ACP => H+ + ACP + tetradecenoate  (cytosol)

293. fatty-acid-CoA ligase (tetradecenoate transport via vectoral Co-A coupling) (rxn08451), EC 6.2.1.3
   ATP + CoA + H+ + tetradecenoate => PPi + AMP + Tetradecenoyl-CoA  (cytosol)

294. enoyl-[acyl-carrier-protein] reductase (NADPH) (n-C14:1) (rxn08391), EC 1.3.1.10
   NADPH + H+ + trans-3-cis-7-myristoleoyl-[acyl-carrier protein] => NADP + Tetradecenoyl-ACP  (cytosol)

295. enoyl-[acyl-carrier-protein] reductase (NADH) (n-C16:1) (rxn08394), EC 1.3.1.9
   NADH + H+ + trans-3-cis-9-palmitoleoyl-[acyl-carrier protein] => NAD + Hexadecenoyl-ACP  (cytosol)

296. 1-hexadec-7-enoyl-sn-glycerol 3-phosphate O-acyltransferase (n-C16:1) (rxn08087), EC 2.3.1.51
   Hexadecenoyl-ACP + 1-hexadec-9-enoyl-sn-glycerol 3-phosphate => ACP + 1,2-dihexadec-9-enoyl-sn-glycerol 3-phosphate  (cytosol)

297. fatty-acyl-ACP hydrolase (rxn08437), EC 3.1.2.14
   H2O + Hexadecenoyl-ACP => H+ + ACP + hexadecenoate  (cytosol)

298. fatty-acid-CoA ligase (hexadecenoate transport via vectoral Co-A coupling) (rxn08453), EC 6.2.1.3
   ATP + CoA + H+ + hexadecenoate => PPi + AMP + Hexadecenoyl-CoA  (cytosol)

299. glycerol-3-phosphate acyltransferase (C16:1) (rxn08550), EC 2.3.1.15
   Glycerol-3-phosphate + Hexadecenoyl-ACP => ACP + 1-hexadec-9-enoyl-sn-glycerol 3-phosphate  (cytosol)

300. enoyl-[acyl-carrier-protein] reductase (NADPH) (n-C16:1) (rxn08395), EC 1.3.1.10
   NADPH + H+ + trans-3-cis-9-palmitoleoyl-[acyl-carrier protein] => NADP + Hexadecenoyl-ACP  (cytosol)

301. enoyl-[acyl-carrier-protein] reductase (NADH) (n-C18:0) (rxn08396), EC 1.3.1.9
   NADH + H+ + trans-octadec-2-enoyl-[acyl-carrier protein] => NAD + Octadecanoyl-ACP  (cytosol)

302. 1-octadecanoyl-sn-glycerol 3-phosphate O-acyltransferase (n-C18:0) (rxn08088), EC 2.3.1.51
   Octadecanoyl-ACP + 1-octadecanoyl-sn-glycerol 3-phosphate => ACP + 1,2-dioctadecanoyl-sn-glycerol 3-phosphate  (cytosol)

303. glycerol-3-phosphate acyltransferase (C18:0) (rxn08551), EC 2.3.1.15
   Glycerol-3-phosphate + Octadecanoyl-ACP => ACP + 1-octadecanoyl-sn-glycerol 3-phosphate  (cytosol)

304. stearoyl-1-acylglycerol-3-phosphate O-acyltransferase (rxn10213), EC 2.3.1.51
   strcoa + 1-octadecanoyl-sn-glycerol 3-phosphate => CoA + 1,2-dioctadecanoyl-sn-glycerol 3-phosphate  (cytosol)

305. enoyl-[acyl-carrier-protein] reductase (NADPH) (n-C18:0) (rxn08397), EC 1.3.1.10
   NADPH + H+ + trans-octadec-2-enoyl-[acyl-carrier protein] => NADP + Octadecanoyl-ACP  (cytosol)

306. enoyl-[acyl-carrier-protein] reductase (NADH) (n-C18:1) (rxn08398), EC 1.3.1.9
   NADH + H+ + trans-3-cis-11-vacceoyl-[acyl-carrier protein] => NAD + Octadecenoyl-ACP  (cytosol)

307. fatty-acyl-ACP hydrolase (rxn09455), EC 3.1.2.14
   H2O + Octadecenoyl-ACP => H+ + ACP + octadecenoate  (cytosol)

308. fatty-acid-CoA ligase (octadecenoate transport via vectoral Co-A coupling) (rxn08455), EC 6.2.1.3
   ATP + CoA + H+ + octadecenoate => PPi + AMP + Octadecenoyl-CoA  (cytosol)

309. enoyl-[acyl-carrier-protein] reductase (NADPH) (n-C18:1) (rxn08399), EC 1.3.1.10
   NADPH + H+ + trans-3-cis-11-vacceoyl-[acyl-carrier protein] => NADP + Octadecenoyl-ACP  (cytosol)

310. 3-hydroxyacyl-CoA dehydratase (3-hydroxyoctadecanoyl-CoA) (rxn08413), EC 4.2.1.17
   H2O + (2E)-Octadecenoyl-CoA => (S)-3-Hydroxyoctadecanoyl-CoA  (cytosol)

311. fatty-acid-CoA ligase (decanoate transport via vectoral Co-A coupling) (rxn08448), EC 6.2.1.3
   ATP + CoA + H+ + Decanoate => PPi + AMP + Decanoyl-CoA  (cytosol)

312. fatty-acid-CoA ligase (dodecanoate transport via vectoral Co-A coupling) (rxn08449), EC 6.2.1.3
   ATP + CoA + H+ + ddca => PPi + AMP + Lauroyl-CoA  (cytosol)

313. fatty-acid-CoA ligase (octadecanoate transport via vectoral Co-A coupling) (rxn08454), EC 6.2.1.3
   ATP + CoA + H+ + ocdca => PPi + AMP + strcoa  (cytosol)

314. fatty-acid-CoA ligase (hexanoate transport via vectoral Co-A coupling) (rxn08456), EC 6.2.1.3
   ATP + CoA + H+ + Hexanoate => PPi + AMP + Hexanoyl-CoA  (cytosol)

315. fatty-acid-CoA ligase (octanoate transport via vectoral Co-A coupling) (rxn08457), EC 6.2.1.3
   ATP + CoA + H+ + octanoate => PPi + AMP + Octanoyl-CoA  (cytosol)

316. glycerol-3-phosphate acyltransferase (C12:0) (rxn08546), EC 2.3.1.15
   Glycerol-3-phosphate + Dodecanoyl-ACP => ACP + 1-dodecanoyl-sn-glycerol 3-phosphate  (cytosol)

317. 1-tetradecanoyl-sn-glycerol 3-phosphate O-acyltransferase (n-C12:0) (rxn08083), EC 2.3.1.51
   Dodecanoyl-ACP + 1-dodecanoyl-sn-glycerol 3-phosphate => ACP + 1,2-didodecanoyl-sn-glycerol 3-phosphate  (cytosol)

318. glycerol-3-phosphate acyltransferase (C14:0) (rxn08547), EC 2.3.1.15
   Glycerol-3-phosphate + Myristoyl-ACP => ACP + 1-tetradecanoyl-sn-glycerol 3-phosphate  (cytosol)

319. 1-tetradecanoyl-sn-glycerol 3-phosphate O-acyltransferase (n-C14:0) (rxn08084), EC 2.3.1.51
   Myristoyl-ACP + 1-tetradecanoyl-sn-glycerol 3-phosphate => ACP + 1,2-ditetradecanoyl-sn-glycerol 3-phosphate  (cytosol)

320. myristoyl-1-acylglycerol-3-phosphate O-acyltransferase (rxn10212), EC 2.3.1.51
   Myristoyl-CoA + 1-tetradecanoyl-sn-glycerol 3-phosphate => CoA + 1,2-ditetradecanoyl-sn-glycerol 3-phosphate  (cytosol)

321. glycerol-3-phosphate acyltransferase (C16:0) (rxn08549), EC 2.3.1.15
   Glycerol-3-phosphate + Palmitoyl-ACP => ACP + 1-hexadecanoyl-sn-glycerol 3-phosphate  (cytosol)

322. 1-hexadecanoyl-sn-glycerol 3-phosphate O-acyltransferase (n-C16:0) (rxn08086), EC 2.3.1.51
   Palmitoyl-ACP + 1-hexadecanoyl-sn-glycerol 3-phosphate => ACP + 1,2-dihexadecanoyl-sn-glycerol 3-phosphate  (cytosol)

323. palmitoyl-1-acylglycerol-3-phosphate O-acyltransferase (rxn10211), EC 2.3.1.51
   Palmitoyl-CoA + 1-hexadecanoyl-sn-glycerol 3-phosphate => CoA + 1,2-dihexadecanoyl-sn-glycerol 3-phosphate  (cytosol)

324. Lysyl-tRNA synthetase (rxn08857), EC 6.1.1.6
   ATP + L-Lysine + H+ + tRNA(Lys) => PPi + AMP + L-Lysine-tRNA (Lys)  (cytosol)

325. murein L,D-carboxypeptidase (murein5px4p) (periplasm) (rxn08926), EC 3.4.17.13
   H2O + two disacharide linked murein units, pentapeptide crosslinked tetrapeptide (A2pm->D-ala) (middle of chain) <=> Ala-Ala + two disacharide linked murein units, tripeptide crosslinked tetrapeptide (A2pm->D-ala) (middle of chain)  (cytosol)

326. murein L,D-carboxypeptidase (murein5p5p) (periplasm) (rxn08928), EC 3.4.17.13
   H2O + two linked disacharide pentapeptide murein units (uncrosslinked, middle of chain) <=> Ala-Ala + two linked disacharide pentapeptide and tripeptide murein units (uncrosslinked, middle of chain)  (cytosol)

327. murein L,D-carboxypeptidase (murein5px3p) (periplasm) (rxn08930), EC 3.4.17.13
   H2O + two disacharide linked murein units, pentapeptide corsslinked tripeptide (A2pm->A2pm) (middle of chain) <=> Ala-Ala + two disacharide linked murein units, tripeptide crosslinked tripeptide (A2pm->A2pm) (middle of chain)  (cytosol)

328. 5'-nucleotidase (dIMP) (rxn09010), EC 3.1.3.5
   H2O + dIMP => Phosphate + H+ + Deoxyinosine  (cytosol)

329. polyphosphate kinase (rxn09176), EC 2.7.4.1
   ATP + Phosphate + H+ <=> ADP + PPi  (cytosol)

330. UDP-N-acetyl-D-galactosamine pyrophosphohydrolase (periplasm) (rxn09340), EC 3.6.1.45
   H2O + UDP-N-acetyl-D-galactosamine => UMP + N-Acetyl-D-galactosamine 1-phosphate  (cytosol)

331. N-acetyl-D-galactosamine 1-phosphatase (periplasm) (rxn08035), EC 3.1.3.10
   H2O + N-Acetyl-D-galactosamine 1-phosphate => Phosphate + H+ + N-Acetyl-D-chondrosamine  (cytosol)

332. UDP-N-acetyl-D-glucosamine pyrophosphohydrolase (periplasm) (rxn09341), EC 3.6.1.45
   H2O + UDP-N-acetylglucosamine => UMP + N-Acetyl-D-glucosamine1-phosphate  (cytosol)

333. N-acetyl-D-glucosamine 1-phosphatase (periplasm) (rxn08038), EC 3.1.3.10
   H2O + N-Acetyl-D-glucosamine1-phosphate => Phosphate + H+ + N-Acetyl-D-glucosamine  (cytosol)

334. UDPgalactose pyrophosphohydrolase (rxn09348), EC 3.6.1.45
   H2O + UDP-galactose => UMP + D-Galactose 1-phosphate  (cytosol)

335. D-galactose 1-phosphatase (rxn08571), EC 3.1.3.10
   H2O + D-Galactose 1-phosphate => Phosphate + H+ + Galactose  (cytosol)

336. UDP-D-glucuronate pyrophosphohydrolase (periplasm) (rxn09355), EC 3.6.1.45
   H2O + UDPglucuronate => UMP + D-Glucuronate 1-phosphate  (cytosol)

337. 1,4-alpha-glucan branching enzyme (rxn09399), EC 2.4.1.18
   Amylose <=> Glycogen  (cytosol)

338. cpd00155 phosphorylase (rxn05740), EC 2.4.1.1
   Phosphate + H+ + Glycogen <=> Glucose-1-phosphate + glycogen(n-1)  (cytosol)

339. glycogen phosphorylase (rxn10363), EC 2.4.1.1
   Phosphate + H+ + branching glycogen <=> Glucose-1-phosphate + glycogen(n-1)branch  (cytosol)

340. glycogen synthase (ADPGlc) (rxn08615), EC 2.4.1.21
   ADPglucose + glycogen(n-1) <=> ADP + Glycogen  (cytosol)

341. 1,4-alpha-glucan branching enzyme (glycogen -> bglycogen) (rxn08605), EC 2.4.1.18
   Glycogen <=> branching glycogen  (cytosol)

342. glycogen synthase (UDPGlc) (rxn09398), EC 2.4.1.11
   UDP-glucose + glycogen(n-1) <=> UDP + Glycogen  (cytosol)

343. glutamate-5-semialdehyde dehydrogenase (rxn09412), EC 1.2.1.41
   NADH + L-Glutamyl 5-phosphate <=> NAD + Phosphate + L-Glutamate5-semialdehyde  (cytosol)

344. fatty-acid--CoA ligase (n-C26:0), peroxisomal (rxn09445), EC 6.2.1.3
   ATP + CoA + H+ + hexacosanoate => PPi + AMP + Hexacosanoyl-CoA  (cytosol)

345. fatty-acid--CoA ligase (n-C24:0), peroxisomal (rxn09446), EC 6.2.1.3
   ATP + CoA + H+ + tetracosanoate => PPi + AMP + Lignoceroyl-CoA  (cytosol)

346. fatty-acyl-ACP hydrolase (rxn09454), EC 3.1.2.14
   H2O + Octadecynoyl-ACP => H+ + ACP + octadecynoate  (cytosol)

347. fatty-acid--CoA ligase (octadecynoate) (rxn09447), EC 6.2.1.3
   ATP + CoA + H+ + octadecynoate => PPi + AMP + Octadecynoyl-CoA  (cytosol)

348. 3-hydroxyacyl-CoA dehydratase (3-hydroxyhexacosyl-CoA), peroxisomal (rxn09473), EC 4.2.1.17
   H2O + trans-Hexacos-2-enoyl-CoA <=> (S)-3-Hydroxyhexacosyl-CoA  (cytosol)

349. biotin synthase (rxn09531), EC 2.8.1.6
   S + Dethiobiotin => 2 H+ + BIOT  (cytosol)

350. ATP adenylyltransferase (rxn09564), EC 2.7.7.53
   GDP + GTP <=> Phosphate + H+ + GppppG  (cytosol)

351. ATP adenylyltransferase (rxn09565), EC 2.7.7.53
   Phosphate + H+ + P1-(5'-adenosyl),P4-(5'-guanosyl) tetraphosphate => ADP + GTP  (cytosol)

352. 4-amino-5-hydroxymethyl-2-methylpyrimidine synthetase (rxn09633)
   AIR => Phosphate + Glycolaldehyde + Toxopyrimidine  (cytosol)

353. cytosine 5-methyltransferase (rxn09888), EC 2.1.1.37
   S-Adenosyl-L-methionine + Cytosine => S-Adenosyl-homocysteine + H+ + 5-Methylcytosine  (cytosol)

354. dihydroxy-acid dehydratase (2,3-dihydroxy-3-methylpentanoate) (rxn09889), EC 4.2.1.9
   2,3-Dihydroxy-3-methylvalerate => H2O + (R)-2-Oxo-3-methylpentanoate  (cytosol)

355. alpha-amylase (rxn09952), EC 3.2.1.1
   Starch <=> Dextrin  (cytosol)

356. alpha-N-arabinofuranosidase (rxn09988), EC 3.2.1.55
   2 H2O + Arabinan <=> 3 L-Arabinose  (cytosol)

357. fatty-acid--CoA ligase (Iso-C16:1) (rxn10019), EC 6.2.1.3
   ATP + CoA + Fatty acid (Iso-C16:1) => PPi + AMP + Iso-C16:1 CoA  (cytosol)

358. fatty-acid--CoA ligase (anteiso-C17:1) (rxn10020), EC 6.2.1.3
   ATP + CoA + Fatty acid (Anteiso-C17:1) => PPi + AMP + Anteiso-C17:1 CoA  (cytosol)

359. fatty-acid--CoA ligase (Iso-C17:1) (rxn10021), EC 6.2.1.3
   ATP + CoA + Fatty acid (Iso-C17:1) => PPi + AMP + Iso-C17:1 CoA  (cytosol)

360. dCMP deaminase (CMP) (rxn10054), EC 3.5.4.12
   H2O + CMP + H+ => NH3 + UMP  (cytosol)

361. NAD kinase (GTP) (rxn10056), EC 2.7.1.23
   NAD + GTP => NADP + GDP  (cytosol)

362. NAD kinase (dGTP) (rxn10058), EC 2.7.1.23
   NAD + dGTP => NADP + dGDP  (cytosol)

363. NAD kinase (dTTP) (rxn10060), EC 2.7.1.23
   NAD + TTP => NADP + dTDP  (cytosol)

364. cob(I)alamin adenosyltransferase (rxn10091), EC 2.5.1.17
   H2O + ATP + Cbl <=> Phosphate + PPi + Calomide  (cytosol)

365. CDP-glycerol:poly(glycerophosphate) glycerophosphotransferase (rxn10192), EC 2.7.8.12
   45 CDPglycerol + N-Acetyl-beta-D-mannosaminyl-1,4-N-acetyl-D- glucosaminyldiphosphoundecaprenol => 45 CMP + Prenol-45n teichoic acid  (cytosol)

366. palmitoyl-glycerol-3-phosphate O-acyltransferase (rxn10202), EC 2.3.1.15
   Glycerol-3-phosphate + Palmitoyl-CoA => CoA + 1-hexadecanoyl-sn-glycerol 3-phosphate  (cytosol)

367. myristoyl-glycerol-3-phosphate O-acyltransferase (rxn10203), EC 2.3.1.15
   Glycerol-3-phosphate + Myristoyl-CoA => CoA + 1-tetradecanoyl-sn-glycerol 3-phosphate  (cytosol)

368. isoheptadecanoyl-phosphatidylserine decarboxylase (rxn10232), EC 4.1.1.65
   CO2 + Diisoheptadecanoylphosphatidylethanolamine => 2 H+ + Diisoheptadecanoylphosphatidylserine  (cytosol)

369. anteisoheptadecanoyl-phosphatidylserine decarboxylase (rxn10233), EC 4.1.1.65
   CO2 + Dianteisoheptadecanoylphosphatidylethanolamine => 2 H+ + Dianteisoheptadecanoylphosphatidylserine  (cytosol)

370. isotetradecanoyl-phosphatidylserine decarboxylase (rxn10234), EC 4.1.1.65
   CO2 + Diisotetradecanoylphosphatidylethanolamine => 2 H+ + Diisotetradecanoylphosphatidylserine  (cytosol)

371. isopentadecanoyl-phosphatidylserine decarboxylase (rxn10235), EC 4.1.1.65
   CO2 + Diisopentadecanoylphosphatidylethanolamine => 2 H+ + Diisopentadecanoylphosphatidylserine  (cytosol)

372. anteisopentadecanoyl-phosphatidylserine decarboxylase (rxn10236), EC 4.1.1.65
   CO2 + Dianteisopentadecanoylphosphatidylethanolamine => 2 H+ + Dianteisopentadecanoylphosphatidylserine  (cytosol)

373. isohexadecanoyl-phosphatidylserine decarboxylase (rxn10237), EC 4.1.1.65
   CO2 + Diisohexadecanoylphosphatidylethanolamine => 2 H+ + Diisohexadecanoylphosphatidylserine  (cytosol)

374. isoheptadecanoyl-Diacylglycerol kinase (rxn10253), EC 2.7.1.107
   ATP + 1,2-Diisoheptadecanoyl-sn-glycerol => ADP + 1,2-diisoheptadecanoyl-sn-glycerol 3-phosphate  (cytosol)

375. anteisoheptadecanoyl-Diacylglycerol kinase (rxn10254), EC 2.7.1.107
   ATP + 1,2-Dianteisoheptadecanoyl-sn-glycerol => ADP + 1,2-dianteisoheptadecanoyl-sn-glycerol 3-phosphate  (cytosol)

376. isotetradecanoyl-Diacylglycerol kinase (rxn10255), EC 2.7.1.107
   ATP + 1,2-Diisotetradecanoyl-sn-glycerol => ADP + 1,2-diisotetradecanoyl-sn-glycerol 3-phosphate  (cytosol)

377. isopentadecanoyl-Diacylglycerol kinase (rxn10256), EC 2.7.1.107
   ATP + 1,2-Diisopentadecanoyl-sn-glycerol => ADP + 1,2-diisopentadecanoyl-sn-glycerol 3-phosphate  (cytosol)

378. anteisopentadecanoyl-Diacylglycerol kinase (rxn10257), EC 2.7.1.107
   ATP + 1,2-Dianteisopentadecanoyl-sn-glycerol => ADP + 1,2-dianteisopentadecanoyl-sn-glycerol 3-phosphate  (cytosol)

379. isohexadecanoyl-Diacylglycerol kinase (rxn10258), EC 2.7.1.107
   ATP + 1,2-Diisohexadecanoyl-sn-glycerol => ADP + 1,2-diisohexadecanoyl-sn-glycerol 3-phosphate  (cytosol)

380. palmitoyl-lipoteichoic acid synthesis (n=24), linked, unsubstituted (rxn10289), EC 2.7.8.12
   24 CDPglycerol + Diglucosyl-1,2 dipalmitoylglycerol => 24 CMP + Palmitoyllipoteichoic acid (n=24), linked, unsubstituted  (cytosol)

381. myristoyl-lipoteichoic acid synthesis (n=24), linked, unsubstituted (rxn10290), EC 2.7.8.12
   24 CDPglycerol + Diglucosyl-1,2 dimyristoylglycerol => 24 CMP + Myristoyllipoteichoic acid (n=24), linked, unsubstituted  (cytosol)

382. stearoyl-lipoteichoic acid synthesis (n=24), linked, unsubstituted (rxn10291), EC 2.7.8.12
   24 CDPglycerol + Diglucosyl-1,2 distearoylglycerol => 24 CMP + Stearoyllipoteichoic acid (n=24), linked, unsubstituted  (cytosol)

383. isoheptadecanoyl-lipoteichoic acid synthesis (n=24), linked, unsubstituted (rxn10292), EC 2.7.8.12
   24 CDPglycerol + Diglucosyl-1,2 diisoheptadecanoylglycerol => 24 CMP + Isoheptadecanoyllipoteichoic acid (n=24), linked, unsubstituted  (cytosol)

384. anteisoheptadecanoyl-lipoteichoic acid synthesis (n=24), linked, unsubstituted (rxn10293), EC 2.7.8.12
   24 CDPglycerol + Diglucosyl-1,2 dianteisoheptadecanoylglycerol => 24 CMP + Anteisoheptadecanoyllipoteichoic acid (n=24), linked, unsubstituted  (cytosol)

385. isotetradecanoyl-lipoteichoic acid synthesis (n=24), linked, unsubstituted (rxn10294), EC 2.7.8.12
   24 CDPglycerol + Diglucosyl-1,2 diisotetradecanoylglycerol => 24 CMP + Isotetradecanoyllipoteichoic acid (n=24), linked, unsubstituted  (cytosol)

386. isopentadecanoyl-lipoteichoic acid synthesis (n=24), linked, unsubstituted (rxn10295), EC 2.7.8.12
   24 CDPglycerol + Diglucosyl-1,2 diisopentadecanoylglycerol => 24 CMP + Isopentadecanoyllipoteichoic acid (n=24), linked, unsubstituted  (cytosol)

387. anteisopentadecanoyl-lipoteichoic acid synthesis (n=24), linked, unsubstituted (rxn10296), EC 2.7.8.12
   24 CDPglycerol + Diglucosyl-1,2 dianteisopentadecanoylglycerol => 24 CMP + Anteisopentadecanoyllipoteichoic acid (n=24), linked, unsubstituted  (cytosol)

388. isohexadecanoyl-lipoteichoic acid synthesis (n=24), linked, unsubstituted (rxn10297), EC 2.7.8.12
   24 CDPglycerol + Diglucosyl-1,2 diisohexadecanoylglycerol => 24 CMP + Isohexadecanoyllipoteichoic acid (n=24), linked, unsubstituted  (cytosol)

389. fatty-acid--CoA ligase (Iso-C14:0) (rxn10404), EC 6.2.1.3
   ATP + CoA + H+ + fa1 => PPi + AMP + Iso-C14:0 CoA  (cytosol)

390. fatty-acid--CoA ligase (anteiso-C15:0) (rxn10405), EC 6.2.1.3
   ATP + CoA + H+ + fa4 => PPi + AMP + Anteiso-C15:0 CoA  (cytosol)

391. fatty-acid--CoA ligase (Iso-C15:0) (rxn10406), EC 6.2.1.3
   ATP + CoA + H+ + fa3 => PPi + AMP + Iso-C15:0 CoA  (cytosol)

392. fatty-acid--CoA ligase (Iso-C16:0) (rxn10407), EC 6.2.1.3
   ATP + CoA + H+ + fa6 => PPi + AMP + Iso-C16:0 CoA  (cytosol)

393. fatty-acid--CoA ligase (anteiso-C17:0) (rxn10408), EC 6.2.1.3
   ATP + CoA + H+ + fa12 => PPi + AMP + Anteiso-C17:0 CoA  (cytosol)

394. fatty-acid--CoA ligase (Iso-C17:0) (rxn10409), EC 6.2.1.3
   ATP + CoA + H+ + fa11 => PPi + AMP + Iso-C17:0 CoA  (cytosol)

395. S-Adenosyl-L-methionine:tRNA (guanine-N1-)-methyltransferase (rxn11548), EC 2.1.1.31
   S-Adenosyl-L-methionine + tRNA guanine => S-Adenosyl-homocysteine + H+ + tRNA containing N1-methylguanine  (cytosol)

396. S-Adenosyl-L-methionine:tRNA (guanine-N7-)-methyltransferase (rxn11550), EC 2.1.1.33
   S-Adenosyl-L-methionine + tRNA guanine => S-Adenosyl-homocysteine + tRNA containing N7-methylguanine  (cytosol)

397. S-Adenosyl-L-methionine:tRNA (guanosine-2'-O-)-methyltransferase (rxn11564), EC 2.1.1.34
   S-Adenosyl-L-methionine + tRNA guanine => S-Adenosyl-homocysteine + H+ + tRNA containing 2'-O-methylguanosine  (cytosol)

398. rxn11599, EC 3.5.2.6
   H2O + Penicillin G => H+ + Benzylpenicilloic acid  (cytosol)

399. 4-(phosphonooxy)threonine:NAD oxidoreductase (rxn11663), EC 1.1.1.262
   NAD + 4-(Phosphonooxy)-threonine <=> NADH + CO2 + 3-Amino-2-oxopropyl phosphate  (cytosol)

400. ferrochelatase (rxn12218)
   Fe2+ + Protoporphyrin <=> Heme + 2 H+  (cytosol)

401. adenine phosphoribosyltransferase (rxn12778), EC 2.4.2.7
   PPi + AICAR <=> PRPP + C04051  (cytosol)

402. 3-Hydroxybutyryl-CoA-hydratase (rxn13420)
   H2O + Crotonyl-CoA <=> 3-Hydroxybutyryl-CoA  (cytosol)

403. 3-Hydroxybutyryl-CoA-reductase (rxn13421)
   NAD + 3-Hydroxybutyryl-CoA <=> NADH + H+ + Acetoacetyl-CoA  (cytosol)

404. proline oxidase (rxn13741), EC 1.5.1.2
   L-Proline + Ubiquinone-8 => H+ + 1-Pyrroline-5-carboxylate + Ubiquinol-8  (cytosol)

405. Peptidoglycan subunit synthesis (rxn13936)
   2 Undecaprenyl-diphospho-N-acetylmuramoyl--N-acetylglucosamine-L-ala-D-glu-meso-2-6-diaminopimeloyl-D-ala-D-ala => 2 H+ + 2 Bactoprenyl diphosphate + two linked disacharide pentapeptide murein units (uncrosslinked, middle of chain)  (cytosol)

406. ATP:N-acetyl-D-hexosamine 1-phosphotransferase (rxn14093), EC 2.7.1.162
   ATP + N-Acetyl-D-hexosamine <=> ADP + N-Acetyl-alpha-D-hexosamine 1-phosphate  (cytosol)

407. [enzyme]-S-sulfanylcysteine:tRNA-uridine sulfurtransferase(ATP-hydrolysing) (rxn14132), EC 2.8.1.4
   ATP + tRNA uridine + C15812 <=> PPi + AMP + C15811 + tRNA containing s2U  (cytosol)

408. Nitrite:(acceptor) oxidoreductase (rxn14173), EC 1.7.99.4
   2 H+ + 2 Cytochrome c2+ + Nitrate => H2O + Nitrite + 2 Cytochrome c3+  (cytosol)

409. N-acyl-L-homoserine-lactone lactonohydrolase (rxn14399), EC 3.1.1.81
   H2O + N-Acyl-L-homoserine lactone <=> N-Acyl-L-homoserine  (cytosol)

410. ATP:[protein]-L-tyrosine O-phosphotransferase (receptor-type) (rxn06181), EC 2.7.10.1, 2.7.10.2, 2.7.12.1, 2.7.12.2
   ATP + Protein tyrosine => ADP + Protein tyrosine phosphate  (cytosol)

411. Protein-tyrosine-phosphate phosphohydrolase (rxn06182), EC 3.1.3.48
   H2O + Protein tyrosine phosphate => Phosphate + H+ + Protein tyrosine  (cytosol)